A KEGG organism pathway
Organism: Bengtsoniella intestinalis (Prokaryotes > Bacteria > Clostridia > Bengtsoniella)
Genes are placed on KEGG's reference pathway by orthology. The organism may not use every step.
Only part of this genome's gene assignments is listed here.

[Reactions]
- Pantetheine 4'-phosphate <=> Dephospho-CoA. ATP + Pantetheine 4'-phosphate <=> Diphosphate + Dephospho-CoA (R03035, EC 2.7.7.3). Catalysed by pantetheine-phosphate adenylyltransferase: coaD (RFF05_15330).
- Pantetheine 4'-phosphate <=> Dephospho-CoA. Dephospho-CoA + H2O <=> Pantetheine 4'-phosphate + AMP (R03036, EC 3.6.1.9). Catalysed by nucleoside triphosphate diphosphatase: mazG (RFF05_07395).
- CoA + Apo-[acyl-carrier protein] => Acyl-carrier protein + Adenosine 3',5'-bisphosphate. CoA + Apo-[acyl-carrier protein] <=> Adenosine 3',5'-bisphosphate + Acyl-carrier protein (R01625, EC 2.7.8.-). Catalysed by 4'-phosphopantetheinyl transferase: RFF05_01135.
- Pyruvate => (S)-2-Acetolactate. (S)-2-Acetolactate + CO2 <=> 2 Pyruvate (R00226, EC 2.2.1.6). Catalysed by acetolactate synthase I/III small subunit: ilvN (RFF05_13520), ilvN (RFF05_16645).
- (S)-2-Acetolactate => (R)-2,3-Dihydroxy-3-methylbutanoate. (R)-2,3-Dihydroxy-3-methylbutanoate + NADP+ <=> (S)-2-Acetolactate + NADPH + H+ (R04439, EC 1.1.1.86). Catalysed by ketol-acid reductoisomerase: ilvC (RFF05_16640).
- (R)-2,3-Dihydroxy-3-methylbutanoate => 3-Methyl-2-oxobutanoic acid. (R)-2,3-Dihydroxy-3-methylbutanoate <=> 3-Methyl-2-oxobutanoic acid + H2O (R04441, EC 4.2.1.9). Catalysed by dihydroxy-acid dehydratase: ilvD (RFF05_14940), ilvD (RFF05_16635).
- 5,6-Dihydrouracil => 3-Ureidopropionate. 5,6-Dihydrouracil + H2O <=> 3-Ureidopropionate (R02269, EC 3.5.2.2). Catalysed by dihydropyrimidinase: hydA (RFF05_17180).

This pathway is Pantothenate and CoA biosynthesis - Bengtsoniella intestinalis.
KEGG pathway bie00770
Class: Metabolism > Metabolism of cofactors and vitamins

[Modules complete in this genome]
- Valine/isoleucine biosynthesis, pyruvate => valine / 2-oxobutanoate => isoleucine (M00019)
